Organism: Pseudodesulfovibrio aespoeensis Aspo-2. Proteins placed by automatic annotation (unreviewed entries).

Other members. Genes: Daes_1284 (E6VUQ7)

Pathway: UDP-alpha-D-xylose biosynthesis (nucleotide-sugar biosynthesis) in Pseudodesulfovibrio aespoeensis Aspo-2.
